RNA processing > pre-mRNA splicing > spliceosome-associated non-snRNP MOS4-associated complex (MAC) > associated components > component SKIP/MAC6
Lonicera japonica, MapMan bin assignment (PLAZA 5.0)

Identifier: 16.2.5.2.2
Parent bin: RNA processing > pre-mRNA splicing > spliceosome-associated non-snRNP MOS4-associated complex (MAC) > associated components

Genes assigned to this bin (1):
- Lj7P662T23
